1-deoxy-D-xylulose 5-phosphate biosynthesis in Algimonas arctica

Class: Metabolic intermediate biosynthesis. Proteins placed by automatic annotation (unreviewed entries).

Sub-pathway: 1-deoxy-D-xylulose 5-phosphate from D-glyceraldehyde 3-phosphate and pyruvate
Step 1 of 1: 1-deoxy-D-xylulose-5-phosphate synthase (EC 2.2.1.7). Genes: dxs (GCM10009069_15780, A0A8J3CSC4)
  D-glyceraldehyde 3-phosphate + pyruvate + H(+) = 1-deoxy-D-xylulose 5-phosphate + CO2 [RHEA:12605]
